Sesquiterpenoid and triterpenoid biosynthesis in Anoxybacillus flavithermus (strain DSM 21510 / WK1)
Subsystem of Path2Models BMID000000141714, a genome-scale metabolic model of Anoxybacillus flavithermus (strain DSM 21510 / WK1). It holds 1 reaction.
The model assigns no subsystems; reactions are grouped by the KEGG pathway of their KEGG reaction, so a group may be only a fragment of its pathway. Arrows are two-way because the pipeline did not curate directions.

1. 2-trans,6-trans-farnesol:NADP+ 1-oxidoreductase, EC 1.1.1.216
   H(+) + (2E,6E)-farnesal + NADPH <=> (2E,6E)-farnesol + NADP(+)  (intracellular)
   KEGG R03264